NADH dehydrogenase in Desulfomonile tiedjei DSM 6799

Genome GCF_000266945.1 (Thermodesulfobacteriota); 14 of 15 orthologous groups present.

- NuoB, NADH:ubiquinone oxidoreductase 20 kD subunit (chain B) or related Fe-S oxidoreductase (COG0377; EC 7.1.1.2): DESTI_RS13650 (WP_014810560.1, 169 aa), DESTI_RS23595 (WP_272913417.1, 189 aa)
  a ubiquinone + NADH + 5 H(+)(in) = a ubiquinol + NAD(+) + 4 H(+)(out)
- NuoD, NADH:ubiquinone oxidoreductase 49 kD subunit (chain D) (COG0649; EC 7.1.1.2): DESTI_RS13660 (WP_014810562.1, 400 aa), DESTI_RS23590 (WP_014812487.1, 582 aa)
  a ubiquinone + NADH + 5 H(+)(in) = a ubiquinol + NAD(+) + 4 H(+)(out)
- NuoK, NADH:ubiquinone oxidoreductase subunit 11 or 4L (chain K) (COG0713; EC 7.1.1.2): DESTI_RS13715 (WP_014810573.1, 100 aa), DESTI_RS23555 (WP_014812480.1, 103 aa)
  a ubiquinone + NADH + 5 H(+)(in) = a ubiquinol + NAD(+) + 4 H(+)(out)
- NuoA, NADH:ubiquinone oxidoreductase subunit 3 (chain A) (COG0838; EC 7.1.1.2): DESTI_RS13645 (WP_014810559.1, 118 aa), DESTI_RS23600 (WP_014812489.1, 134 aa)
  a ubiquinone + NADH + 5 H(+)(in) = a ubiquinol + NAD(+) + 4 H(+)(out)
- NuoJ, NADH:ubiquinone oxidoreductase subunit 6 (chain J) (COG0839; EC 7.1.1.2): DESTI_RS13710 (WP_083846742.1, 169 aa), DESTI_RS23560 (WP_272913416.1, 165 aa)
  a ubiquinone + NADH + 5 H(+)(in) = a ubiquinol + NAD(+) + 4 H(+)(out)
- NuoC, NADH:ubiquinone oxidoreductase 27 kD subunit (chain C) (COG0852; EC 7.1.1.2): DESTI_RS13655 (WP_014810561.1, 166 aa), DESTI_RS23590 (WP_014812487.1, 582 aa)
  a ubiquinone + NADH + 5 H(+)(in) = a ubiquinol + NAD(+) + 4 H(+)(out)
- NuoH, NADH:ubiquinone oxidoreductase subunit 1 (chain H) (COG1005; EC 7.1.1.2): DESTI_RS13700 (WP_014810570.1, 344 aa), DESTI_RS23570 (WP_041287543.1, 318 aa)
  a ubiquinone + NADH + 5 H(+)(in) = a ubiquinol + NAD(+) + 4 H(+)(out)
- NuoN, NADH:ubiquinone oxidoreductase subunit 2 (chain N) (COG1007; EC 7.1.1.2): DESTI_RS13730 (WP_014810576.1, 481 aa), DESTI_RS23540 (WP_014812477.1, 477 aa)
  a ubiquinone + NADH + 5 H(+)(in) = a ubiquinol + NAD(+) + 4 H(+)(out)
- NuoM, NADH:ubiquinone oxidoreductase subunit 4 (chain M) (COG1008; EC 7.1.1.2): DESTI_RS13725 (WP_014810575.1, 530 aa), DESTI_RS23545 (WP_014812478.1, 515 aa)
  a ubiquinone + NADH + 5 H(+)(in) = a ubiquinol + NAD(+) + 4 H(+)(out)
- NuoL, Membrane H+-translocase/NADH:ubiquinone oxidoreductase subunit 5 (chain L)/Multisubunit Na+/H+ antiporter, MnhA subunit (COG1009; EC 7.1.1.2): DESTI_RS13720 (WP_014810574.1, 639 aa), DESTI_RS23550 (WP_014812479.1, 630 aa)
  a ubiquinone + NADH + 5 H(+)(in) = a ubiquinol + NAD(+) + 4 H(+)(out)
- NuoG, NADH dehydrogenase/NADH:ubiquinone oxidoreductase 75 kD subunit (chain G) (COG1034; EC 7.1.1.2): DESTI_RS01730 (WP_014808240.1, 254 aa), DESTI_RS09605 (WP_014809772.1, 218 aa), DESTI_RS13125 (WP_014810458.1, 638 aa), DESTI_RS23575 (WP_014812484.1, 906 aa)
  a ubiquinone + NADH + 5 H(+)(in) = a ubiquinol + NAD(+) + 4 H(+)(out)
- NuoI, Formate hydrogenlyase subunit 6/NADH:ubiquinone oxidoreductase 23 kD subunit (chain I) (COG1143; EC 7.1.1.2): DESTI_RS03235 (WP_041285923.1, 620 aa), DESTI_RS07030 (WP_014809272.1, 206 aa), DESTI_RS13705 (WP_014810571.1, 144 aa), DESTI_RS13845 (WP_014810594.1, 142 aa), DESTI_RS18695 (WP_014811531.1, 581 aa), DESTI_RS23565 (WP_014812482.1, 172 aa), DESTI_RS29190 (WP_014811888.1, 258 aa)
  a ubiquinone + NADH + 5 H(+)(in) = a ubiquinol + NAD(+) + 4 H(+)(out)
- NuoF, NADH:ubiquinone oxidoreductase, NADH-binding 51 kD subunit (chain F) (COG1894; EC 7.1.1.2): DESTI_RS01735 (WP_014808241.1, 551 aa), DESTI_RS09600 (WP_014809771.1, 642 aa), DESTI_RS13690 (WP_014810568.1, 598 aa), DESTI_RS14575 (WP_014810736.1, 653 aa), DESTI_RS23580 (WP_014812485.1, 423 aa)
  a ubiquinone + NADH + 5 H(+)(in) = a ubiquinol + NAD(+) + 4 H(+)(out)
- NuoE, NADH:ubiquinone oxidoreductase 24 kD subunit (chain E) (COG1905; EC 7.1.1.2): DESTI_RS01740 (WP_014808242.1, 170 aa), DESTI_RS02400 (WP_083846595.1, 88 aa), DESTI_RS09595 (WP_014809770.1, 150 aa), DESTI_RS13680 (WP_014810566.1, 171 aa), DESTI_RS23585 (WP_014812486.1, 157 aa)
  a ubiquinone + NADH + 5 H(+)(in) = a ubiquinol + NAD(+) + 4 H(+)(out)
Not found in this genome: NDUFA12 (COG3761)
